MapMan bin: Photosynthesis > photophosphorylation > photosystem II > repair and reassembly cycle > repair factor (PPL1)
Species: Beta vulgaris
Database: MapMan bin assignment (PLAZA 5.0)
Identifier: 1.1.1.4.4
Parent bin: Photosynthesis > photophosphorylation > photosystem II > repair and reassembly cycle

Genes assigned to this bin (1):
- EL10Ac5g11164
